Organism: Mus musculus (translated from human by orthology)
Evidence: text mining, prediction, high-throughput screens or automatic expansion of pathway diagrams; not curated as such by hand

Text-mined or predicted regulation:
- Transcription factors without a cited paper, each regulates transcription of [this gene product]: Cebpa [HOCOMOCO, PAZAR, DoRothEA confidence C]; E2f1, Ets1 [PAZAR, DoRothEA confidence D]

Target: Gripap1
Identifier: A2AEW8